Biotin metabolism - Anopheles albimanus
KEGG pathway aali00780
Organism: Anopheles albimanus (Eukaryotes > Animals > Insects > Diptera)
Derived from the reference map by orthology, which does not show that the pathway is active here.
Class: Metabolism > Metabolism of cofactors and vitamins

[Reactions]
- Malonyl-[acp] methyl ester => 3-Ketoglutaryl-[acp] methyl ester. Malonyl-[acp] methyl ester + Malonyl-[acyl-carrier protein] <=> 3-Ketoglutaryl-[acp] methyl ester + CO2 + Acyl-carrier protein (R10115, EC 2.3.1.179). Catalysed by 3-oxoacyl-[acyl-carrier-protein] synthase II: 118460093.
- Glutaryl-[acp] methyl ester => 3-Ketopimeloyl-[acp] methyl ester. Glutaryl-[acp] methyl ester + Malonyl-[acyl-carrier protein] <=> 3-Ketopimeloyl-[acp] methyl ester + CO2 + Acyl-carrier protein (R10119, EC 2.3.1.179). Catalysed by 3-oxoacyl-[acyl-carrier-protein] synthase II: 118460093.
